# Protein modification > phosphorylation > TKL protein kinase superfamily > protein kinase (C-Lectin)

Organism: Setaria italica
Source: MapMan bin assignment (PLAZA 5.0)

Genes assigned to this bin (1):
- Seita.5G068900

Identifier: 18.4.1.27
Parent bin: Protein modification > phosphorylation > TKL protein kinase superfamily
